A KEGG organism pathway
Organism: Bubalus kerabau (carabao) (Eukaryotes > Animals > Mammals > Artiodactyla)
Genes are placed on KEGG's reference pathway by orthology. The organism may not use every step.
Only part of this genome's gene assignments is listed here.

## Interactions and regulation (reference wiring, genes placed by orthology)
  CREBBP/EP300 binds HIF1A/EPAS1.
  HIF1A/EPAS1 induces expression of SLC2A1, VEGFA, TGFB1/TGFB2/TGFB3 and PDGFB.
  EGLN2/EGLN3/EGLN1 activates HIF1A/EPAS1.
  ARNT/ARNT2 binds HIF1A/EPAS1.
  HGF activates MET.
  MET activates GAB1 by phosphorylation.
  MET activates GRB2.
  GRB2 activates SOS2/SOS1.
  GAB1 activates PIK3CA group (PIK3CA, PIK3CB, PIK3CD, PIK3R2, PIK3R1, PIK3R3), CRKL/CRK, PTPN11 and GRB2.
  PTPN11 acts indirectly on MAPK1/MAPK3.
  MAPK1/MAPK3 activates ETS1 and JUN by phosphorylation.
  CRKL/CRK activates RAPGEF1.
  RAPGEF1 activates RAP1B.
  PIK3CA group acts indirectly on AKT2/AKT1/AKT3.
  AKT2/AKT1/AKT3 inhibits BAD.
  BRAF/RAF1/ARAF activates MAP2K1/MAP2K2 by phosphorylation.
  MAP2K1/MAP2K2 activates MAPK1/MAPK3 by phosphorylation.
  RAC1 activates PAK1 group (PAK1, PAK2, PAK3, PAK5, PAK6).
  129650209 [CDC42] activates PAK1 group.
  Fumarate inhibits EGLN2/EGLN3/EGLN1.

## Genes
  PIK3CA (129643848): phosphatidylinositol-4,5-bisphosphate 3-kinase catalytic subunit alpha/beta/delta [K00922; EC 2.7.1.153]
  PIK3CB (129644127): phosphatidylinositol-4,5-bisphosphate 3-kinase catalytic subunit alpha/beta/delta [K00922; EC 2.7.1.153]
  PIK3CD (129653077): phosphatidylinositol-4,5-bisphosphate 3-kinase catalytic subunit alpha/beta/delta [K00922; EC 2.7.1.153]
  FH (129652981): fumarate hydratase, class II [K01679; EC 4.2.1.2]
  BAD (129652381): Bcl-2-antagonist of cell death [K02158]
  PIK3R2 (129623668): phosphoinositide-3-kinase regulatory subunit alpha/beta/delta [K02649]
  PIK3R1 (129633234): phosphoinositide-3-kinase regulatory subunit alpha/beta/delta [K02649]
  PIK3R3 (129655509): phosphoinositide-3-kinase regulatory subunit alpha/beta/delta [K02649]
  ETS1 (129652513): C-ets-1 [K02678]
  HRAS (129652171): GTPase HRas [K02833]
  SOS2 (129621308): son of sevenless [K03099]
  SOS1 (129622942): son of sevenless [K03099]
  RBX1 (129641912): E3 ubiquitin-protein ligase RBX1 [K03868; EC 2.3.2.32]
  CUL2 (129625388): cullin 2 [K03870]
  VHL (129635321): von Hippel-Lindau disease tumor supressor [K03871]
  ELOC (129626816): elongin-C [K03872]
  129628110: elongin-C [K03872]
  ELOB (129638077): elongin-B [K03873]
  GRB2 (129648635): growth factor receptor-bound protein 2 [K04364]
  BRAF (129659580): B-Raf proto-oncogene serine/threonine-protein kinase [K04365; EC 2.7.11.1]
  RAF1 (129634939): RAF proto-oncogene serine/threonine-protein kinase [K04366; EC 2.7.11.1]
  MAP2K1 (129620923): mitogen-activated protein kinase kinase 1 [K04368; EC 2.7.12.2]
  MAP2K2 (129627606): mitogen-activated protein kinase kinase 2 [K04369; EC 2.7.12.2]
  MAPK1 (129629641): mitogen-activated protein kinase 1/3 [K04371; EC 2.7.11.24]
  MAPK3 (129637806): mitogen-activated protein kinase 1/3 [K04371; EC 2.7.11.24]
  RAC1 (129638016): Ras-related C3 botulinum toxin substrate 1 [K04392]
  129650209: cell division control protein 42 [K04393]
  PAK1 (129652614): serine/threonine-protein kinase PAK 1 [K04409; EC 2.7.11.1]
  PAK2 (129643679): p21-activated kinase 2 [K04410; EC 2.7.11.1]
  CRKL (129629669): C-crk adapter molecule crk [K04438]
  CRK (129649500): C-crk adapter molecule crk [K04438]
  JUN (129655379): transcription factor AP-1 [K04448]
  AKT2 (129630832): RAC serine/threonine-protein kinase [K04456; EC 2.7.11.1]
  AKT1 (129633877): RAC serine/threonine-protein kinase [K04456; EC 2.7.11.1]
  AKT3 (129652971): RAC serine/threonine-protein kinase [K04456; EC 2.7.11.1]
  CREBBP (129637428): E1A/CREB-binding protein [K04498; EC 2.3.1.48]
  EP300 (129641838): E1A/CREB-binding protein [K04498; EC 2.3.1.48]
  MET (129659167): proto-oncogene tyrosine-protein kinase Met [K05099; EC 2.7.10.1]
  VEGFA (129645852): vascular endothelial growth factor A [K05448]
  HGF (129658532): hepatocyte growth factor [K05460]
  PAK3 (129640422): p21-activated kinase 3 [K05733; EC 2.7.11.1]
  PAK6 (129621211): p21-activated kinase 6 [K05735; EC 2.7.11.1]
  PAK5 (129625269): p21-activated kinase 5 [K05736; EC 2.7.11.1]
  RAPGEF1 (129623672): Rap guanine nucleotide exchange factor 1 [K06277]
  CDKN1A (129645971): cyclin-dependent kinase inhibitor 1A [K06625]
  PTPN11 (129630170): tyrosine-protein phosphatase non-receptor type 11 [K07293; EC 3.1.3.48]
  SLC2A1 (129655580): MFS transporter, SP family, solute carrier family 2 (facilitated glucose transporter), member 1 [K07299]
  KRAS (129646279): GTPase KRas [K07827]
  NRAS (129654901): GTPase NRas [K07828]
  RAP1B (129651251): Ras-related protein Rap-1B [K07836]
  HIF1A (129621633): hypoxia-inducible factor 1 alpha [K08268]
  ARAF (129638604): A-Raf proto-oncogene serine/threonine-protein kinase [K08845; EC 2.7.11.1]
  EPAS1 (129623013): hypoxia-inducible factor 2 alpha [K09095]
  ARNT (129654760): aryl hydrocarbon receptor nuclear translocator [K09097]
  TFE3 (129639165): transcription factor E3 [K09105]
  EGLN2 (129631290): hypoxia-inducible factor prolyl hydroxylase [K09592; EC 1.14.11.29]
  EGLN3 (129633803): hypoxia-inducible factor prolyl hydroxylase [K09592; EC 1.14.11.29]
  EGLN1 (129657725): hypoxia-inducible factor prolyl hydroxylase [K09592; EC 1.14.11.29]
  GAB1 (129629999): GRB2-associated-binding protein 1 [K09593]
  TGFB1 (129631697): transforming growth factor beta-1 [K13375]
  TGFB2 (129652852): transforming growth factor beta-2 [K13376]
  TGFB3 (129621827): transforming growth factor beta-3 [K13377]
  ARNT2 (129634214): aryl hydrocarbon receptor nuclear translocator 2 [K15589]
  PDGFB (129642495): platelet-derived growth factor subunit B [K17386]

The pathway described above: Renal cell carcinoma - Bubalus kerabau (carabao)
KEGG pathway bke05211
Class: Human Diseases > Cancer: specific types

Renal cell cancer (RCC) accounts for ~3% of human malignancies and its incidence appears to be rising. Although most cases of RCC seem to occur sporadically, an inherited predisposition to renal cancer accounts for 1-4% of cases. RCC is not a single disease, it has several morphological subtypes. Conventional RCC (clear cell RCC) accounts for ~80% of cases, followed by papillary RCC (10-15%), chromophobe RCC (5%), and collecting duct RCC (<1%). Genes potentially involved in sporadic neoplasms of each particular type are VHL, MET, BHD, and FH respectively. In the absence of VHL, hypoxia-inducible factor alpha (HIF-alpha) accumulates, leading to production of several growth factors, including vascular endothelial growth factor and platelet-derived growth factor. Activated MET mediates a number of biological effects including motility, invasion of extracellular matrix, cellular transformation, prevention of apoptosis and metastasis formation. Loss of functional FH leads to accumulation of fumarate in the cell, triggering inhibition of HPH and preventing targeted pVHL-mediated degradation of HIF-alpha. BHD mutations cause the Birt-Hogg-Dube syndrome and its associated chromophobe, hybrid oncocytic, and conventional (clear cell) RCC.
